A KEGG organism pathway
Organism: Procambarus clarkii (red swamp crayfish) (Eukaryotes > Animals > other Arthropods > Crustaceans)
Genes are placed on KEGG's reference pathway by orthology. The organism may not use every step.

## Reaction sequence 1 (genes listed for only part of it)
Step 1: L-Tyrosine <=> 3-(4-Hydroxyphenyl)pyruvate. L-Tyrosine + 2-Oxoglutarate <=> 3-(4-Hydroxyphenyl)pyruvate + L-Glutamate (R00734, EC 2.6.1.1, 2.6.1.5). Catalysed by tyrosine aminotransferase: 123745669; aspartate aminotransferase, cytoplasmic: Got1 (123745787); aspartate aminotransferase, mitochondrial: Got2 (123757910).
Step 2: 3-(4-Hydroxyphenyl)pyruvate => Homogentisate. Reaction R02521. No gene is listed for this step.
Step 3: Homogentisate => 4-Maleylacetoacetate. Homogentisate + Oxygen <=> 4-Maleylacetoacetate (R02519, EC 1.13.11.5). Catalysed by homogentisate 1,2-dioxygenase: hgo (123752181).
Step 4: 4-Maleylacetoacetate <=> 4-Fumarylacetoacetate (R03181, EC 5.2.1.2). Catalysed by maleylacetoacetate isomerase: 123746718.
Step 5: 4-Fumarylacetoacetate => Acetoacetate + Fumarate. Acetoacetate + Fumarate <=> 4-Fumarylacetoacetate + H2O (R01364, EC 3.7.1.2). Catalysed by fumarylacetoacetase: Faa (123767708).

## Reaction sequence 2 (genes listed for only part of it)
Step 1: L-Tyrosine => 3,4-Dihydroxy-L-phenylalanine. Tetrahydrobiopterin + L-Tyrosine + Oxygen <=> 3,4-Dihydroxy-L-phenylalanine + Dihydrobiopterin + H2O (R01815, EC 1.14.16.2). Catalysed by tyrosine 3-monooxygenase: ple (123762215).
Step 2: 3,4-Dihydroxy-L-phenylalanine => Dopamine. 3,4-Dihydroxy-L-phenylalanine <=> Dopamine + CO2 (R02080, EC 4.1.1.28). Catalysed by aromatic-L-amino-acid/L-tryptophan decarboxylase: Ddc (123758603).
Step 3: Dopamine => L-Noradrenaline. Dopamine + 2 Ascorbate + Oxygen <=> L-Noradrenaline + 2 Monodehydroascorbate + H2O (R02535, EC 1.14.17.1). Catalysed by dopamine beta-monooxygenase: Tbh (123774002).
Step 4: L-Noradrenaline => L-Adrenaline. Reaction R02533. No gene is listed for this step.

## Further reactions
* 3,4-Dihydroxyphenylacetaldehyde => 3,4-Dihydroxyphenylacetate. 3,4-Dihydroxyphenylacetaldehyde + NAD+ + H2O <=> 3,4-Dihydroxyphenylacetate + NADH + H+ (R03300, EC 1.2.1.5). Catalysed by aldehyde dehydrogenase (NAD(P)+): Aldh-III (123773017).
* 3,4-Dihydroxyphenylacetaldehyde => 3,4-Dihydroxyphenylacetate. 3,4-Dihydroxyphenylacetaldehyde + NADP+ + H2O <=> 3,4-Dihydroxyphenylacetate + NADPH + H+ (R03302, EC 1.2.1.5). Catalysed by aldehyde dehydrogenase (NAD(P)+): Aldh-III.
* L-Tyrosine => Tyramine. L-Tyrosine <=> Tyramine + CO2 (R00736, EC 4.1.1.28). Catalysed by aromatic-L-amino-acid/L-tryptophan decarboxylase: Ddc.
* 4-Hydroxyphenylacetaldehyde <=> 4-Hydroxyphenylacetate. 4-Hydroxyphenylacetaldehyde + NAD+ + H2O <=> 4-Hydroxyphenylacetate + NADH + H+ (R02695, EC 1.2.1.5). Catalysed by aldehyde dehydrogenase (NAD(P)+): Aldh-III.
* 3-Fumarylpyruvate => Pyruvate + Fumarate. 3-Fumarylpyruvate + H2O <=> Fumarate + Pyruvate (R01085, EC 3.7.1.5). Catalysed by acylpyruvate hydrolase: 123774318.
* 4-Hydroxyphenylacetaldehyde <=> 4-Hydroxyphenylacetate. 4-Hydroxyphenylacetaldehyde + NADP+ + H2O <=> 4-Hydroxyphenylacetate + NADPH + H+ (R02697, EC 1.2.1.5). Catalysed by aldehyde dehydrogenase (NAD(P)+): Aldh-III.
* 3-(4-Hydroxyphenyl)pyruvate <=> 2-Hydroxy-3-(4-hydroxyphenyl)propenoate (R03342, EC 5.3.2.1). Catalysed by phenylpyruvate tautomerase: 123771470.
* 3-Methoxy-4-hydroxyphenylacetaldehyde => Homovanillate. 3-Methoxy-4-hydroxyphenylacetaldehyde + NAD+ + H2O <=> Homovanillate + NADH + H+ (R04888, EC 1.2.1.5). Catalysed by aldehyde dehydrogenase (NAD(P)+): Aldh-III.
* 3-Methoxy-4-hydroxyphenylacetaldehyde => Homovanillate. 3-Methoxy-4-hydroxyphenylacetaldehyde + NADP+ + H2O <=> Homovanillate + NADPH + H+ (R04889, EC 1.2.1.5). Catalysed by aldehyde dehydrogenase (NAD(P)+): Aldh-III.
* 3,4-Dihydroxymandelaldehyde <=> 3,4-Dihydroxymandelate. 3,4-Dihydroxymandelaldehyde + NAD+ + H2O <=> 3,4-Dihydroxymandelate + NADH + H+ (R04882, EC 1.2.1.5). Catalysed by aldehyde dehydrogenase (NAD(P)+): Aldh-III.
* 3,4-Dihydroxymandelaldehyde <=> 3,4-Dihydroxymandelate. 3,4-Dihydroxymandelaldehyde + NADP+ + H2O <=> 3,4-Dihydroxymandelate + NADPH + H+ (R04883, EC 1.2.1.5). Catalysed by aldehyde dehydrogenase (NAD(P)+): Aldh-III.
* 3-Methoxy-4-hydroxyphenylglycolaldehyde => 3-Methoxy-4-hydroxymandelate. 3-Methoxy-4-hydroxyphenylglycolaldehyde + NAD+ + H2O <=> 3-Methoxy-4-hydroxymandelate + NADH + H+ (R04891, EC 1.2.1.5). Catalysed by aldehyde dehydrogenase (NAD(P)+): Aldh-III.
* 3-Methoxy-4-hydroxyphenylglycolaldehyde => 3-Methoxy-4-hydroxymandelate. 3-Methoxy-4-hydroxyphenylglycolaldehyde + NADP+ + H2O <=> 3-Methoxy-4-hydroxymandelate + NADPH + H+ (R04892, EC 1.2.1.5). Catalysed by aldehyde dehydrogenase (NAD(P)+): Aldh-III.
* 3,4-Dihydroxyphenylethyleneglycol <=> 3,4-Dihydroxymandelaldehyde. 3,4-Dihydroxyphenylethyleneglycol + NAD+ <=> 3,4-Dihydroxymandelaldehyde + NADH + H+ (R04880, EC 1.1.1.1). Catalysed by S-(hydroxymethyl)glutathione dehydrogenase / alcohol dehydrogenase: Fdh (123770288).

## Other genes on the map
* 123773630: tyrosine decarboxylase [K22329; EC 4.1.1.25]

This pathway is Tyrosine metabolism - Procambarus clarkii (red swamp crayfish).
KEGG pathway pcla00350
Class: Metabolism > Amino acid metabolism
